Thymidylate biosynthesis in Enhydrobacter bin 2004

Genome GCF_030246845.1 (Alphaproteobacteria); 4 of 7 orthologous groups present.

- Dcd, dCTP deaminase (COG0717; EC 3.5.4.13): OJF58_RS17345 (WP_300778968.1, 184 aa)
  dCTP + H2O + H(+) = dUTP + NH4(+)
- Dut, dUTP pyrophosphatase (dUTPase) (COG0756; EC 3.6.1.23): OJF58_RS09320 (WP_300783738.1, 160 aa)
  dUTP + H2O = dUMP + diphosphate + H(+)
- ThyX, Thymidylate synthase, FAD-dependent (COG1351; EC 2.1.1.148): OJF58_RS13125 (WP_300784927.1, 313 aa)
  dUMP + (6R)-5,10-methylene-5,6,7,8-tetrahydrofolate + NADPH + H(+) = dTMP + (6S)-5,6,7,8-tetrahydrofolate + NADP(+)
- Tmk, Thymidylate kinase (COG0125; EC 2.7.4.9): OJF58_RS24015 (WP_300780397.1, 212 aa)
  dTMP + ATP = dTDP + ADP
Not found in this genome: NrdD (COG1328), Dut2 (COG4508), ThyA (COG0207)
